NAD metabolism in Acaryochloris marina MBIC11017
Subsystem of AGORA2 Acaryochloris marina MBIC11017, a genome-scale metabolic model of Acaryochloris marina MBIC11017, version 2.01. It holds 14 reactions and 12 genes.

1. L-aspartate oxidase (ASPO1), EC 1.4.3.16
   L-aspartate + H2O + O2 => Hydrogen peroxide + Ammonium + Oxaloacetate  (cytosol)
   Genes: Acaryochloris_marina_MBIC11017__.RAST.CDS.3969
   MetaNetX MNXR81763

2. L-aspartate oxidase (ASPO5), EC 1.4.3.16
   L-aspartate + Fumarate => H+ + Iminoaspartate + Succinate  (cytosol)

3. quinolinate synthase (QULNS), EC 4.1.99.-
   Dihydroxyacetone phosphate + Iminoaspartate => 2 H2O + phosphate + quinolinate(2-)  (cytosol)
   Genes: Acaryochloris_marina_MBIC11017__.RAST.CDS.1045
   MetaNetX MNXR84092

4. Nicotinate-Nucleotide Diphosphorylase (Carboxylating) (NNDPR), EC 2.4.2.19
   2 H+ + 5-Phospho-alpha-D-ribose 1-diphosphate + quinolinate(2-) => CO2 + Nicotinate D-ribonucleotide + Diphosphate  (cytosol)
   Genes: Acaryochloris_marina_MBIC11017__.RAST.CDS.4626
   Rhea 12736; KEGG R03348; MetaNetX MNXR101980

5. Nicotinate-Nucleotide Adenylyltransferase (NNATr), EC 2.7.7.1, 2.7.7.18
   ATP + H+ + Nicotinate D-ribonucleotide => Deamino-NAD+ + Diphosphate  (cytosol)
   Genes: Acaryochloris_marina_MBIC11017__.RAST.CDS.4906
   Rhea 22863; KEGG R03005; MetaNetX MNXR101978

6. NAD synthase (nh3) (NADS1), EC 6.3.1.5, 6.3.5.1
   ATP + Deamino-NAD+ + Ammonium => AMP + H+ + NAD+ + Diphosphate  (cytosol)
   Genes: Acaryochloris_marina_MBIC11017__.RAST.CDS.4908
   Rhea 21191; KEGG R00189; MetaNetX MNXR101897

7. NAD Synthase (Glutamine-Hydrolysing) (NADS2), EC 6.3.5.1
   ATP + Deamino-NAD+ + L-glutamine + H2O => AMP + L-glutamate + H+ + NAD+ + Diphosphate  (cytosol)
   Genes: Acaryochloris_marina_MBIC11017__.RAST.CDS.4908
   Rhea 24387; KEGG R00257; MetaNetX MNXR97678

8. Nicotinate-nucleotide dimethylbenzimidazole phosphoribosyltransferase (NNDMBRT), EC 2.4.2.21
   5,6-Dimethylbenzimidazole + Nicotinate D-ribonucleotide => N1-(5-Phospho-alpha-D-ribosyl)-5,6-dimethylbenzimidazole + H+ + Nicotinate  (cytosol)
   Genes: Acaryochloris_marina_MBIC11017__.RAST.CDS.5146
   MetaNetX MNXR3837

9. NAPRTase (NAPRT), EC 2.4.2.11
   H+ + Nicotinate + 5-Phospho-alpha-D-ribose 1-diphosphate => Nicotinate D-ribonucleotide + Diphosphate  (cytosol)
   Genes: Acaryochloris_marina_MBIC11017__.RAST.CDS.4905
   MetaNetX MNXR101910

10. L-aspartate oxidase (ASPO6), EC 1.4.3.16
   L-aspartate + O2 => Hydrogen peroxide + H+ + Iminoaspartate  (cytosol)
   Genes: Acaryochloris_marina_MBIC11017__.RAST.CDS.3969
   MetaNetX MNXR81767

11. NAD Kinase (NADK), EC 2.7.1.23
   ATP + NAD+ => ADP + H+ + NADP+  (cytosol)
   Genes: Acaryochloris_marina_MBIC11017__.RAST.CDS.759 or Acaryochloris_marina_MBIC11017__.RAST.CDS.1093
   Rhea 18632; KEGG R00104; MetaNetX MNXR101882

12. NAD kinase (dTTP) (NADK2), EC 2.7.1.23
   dTTP + NAD+ => dTDP + H+ + NADP+  (cytosol)
   Genes: Acaryochloris_marina_MBIC11017__.RAST.CDS.1093 or Acaryochloris_marina_MBIC11017__.RAST.CDS.759
   MetaNetX MNXR94325

13. nicotinamidase (NNAM), EC 3.5.1.19
   H2O + Nicotinamide => Nicotinate + Ammonium  (cytosol)
   Genes: Acaryochloris_marina_MBIC11017__.RAST.CDS.8
   MetaNetX MNXR83458

14. NAD(P) transhydrogenase (B-specific) (THD1), EC 1.6.1.1
   NAD+ + NADPH <=> NADH + NADP+  (cytosol)
   Genes: Acaryochloris_marina_MBIC11017__.RAST.CDS.4354 or Acaryochloris_marina_MBIC11017__.RAST.CDS.4355
   MetaNetX MNXR3771

Genes: Acaryochloris_marina_MBIC11017__.RAST.CDS.3969, Acaryochloris_marina_MBIC11017__.RAST.CDS.759, Acaryochloris_marina_MBIC11017__.RAST.CDS.1093, Acaryochloris_marina_MBIC11017__.RAST.CDS.4908, Acaryochloris_marina_MBIC11017__.RAST.CDS.4905, Acaryochloris_marina_MBIC11017__.RAST.CDS.8, Acaryochloris_marina_MBIC11017__.RAST.CDS.4906, Acaryochloris_marina_MBIC11017__.RAST.CDS.5146, Acaryochloris_marina_MBIC11017__.RAST.CDS.4626, Acaryochloris_marina_MBIC11017__.RAST.CDS.1045, Acaryochloris_marina_MBIC11017__.RAST.CDS.4354, Acaryochloris_marina_MBIC11017__.RAST.CDS.4355